A KEGG organism pathway
Organism: Ectopseudomonas hydrolytica (Prokaryotes > Bacteria > other Gammaproteobacteria > Ectopseudomonas)
Derived from the reference map by orthology, which does not show that the pathway is active here.
Only part of this genome's gene assignments is listed here.

[Genes]
  cysE (NLY38_20015): serine O-acetyltransferase [K00640; EC 2.3.1.30]
  NLY38_16730: PilZ domain-containing protein [K19291; EC 2.4.1.33]
  NLY38_16745: membrane-bound O-acyltransferase family protein [K19294]
  NLY38_23630: glycosyltransferase family 4 protein [K21001]

The pathway described above: Exopolysaccharide biosynthesis - Ectopseudomonas hydrolytica
KEGG pathway phf00543
Class: Metabolism > Glycan biosynthesis and metabolism
